One subsystem of 293424.3 (emmamglass/bacterialvaginosis_interactions), a genome-scale metabolic model of uncultured Gardnerella sp.: 3 reactions and 1 gene.
The model file names no subsystems; reactions are grouped by the subsystem or pathway that their identifiers have in BiGG, VMH, KEGG or MetaCyc, so a group may be only a fragment of its pathway.
Gene identifiers with a prefix, such as now:GBF35_11770, appear to be sequence matches in KEGG and can belong to other species.

reaction | equation | compartment | EC | gene rule | PMID
(R)-Prunasin beta-D-glucohydrolase | H2O + (R)-Prunasin <=> Mandelonitrile + ALPHA-D-GLUCOSE | cytosol | 3.2.1.118 | now:GBF35_11770 | -
amygdalin beta-glucosidase | (R)-Prunasin + ALPHA-D-GLUCOSE <=> (R)-Amygdalin + H2O | cytosol | 3.2.1.117 | now:GBF35_11770 | -
rxn40387_c | UDP-glucose + (R)-Prunasin <=> UDP + (R)-Amygdalin | cytosol | - | - | -

Subsystem: Cyanoamino acid metabolism